Organism: Aeribacillus pallidus. Proteins placed by automatic annotation (unreviewed entries).

Sub-pathway: S-adenosylmethioninamine from S-adenosyl-L-methionine
Step 1 of 1: adenosylmethionine decarboxylase (EC 4.1.1.50). Genes: speH (AZI98_06265, A0A165YJU4)
  S-adenosyl-L-methionine + H(+) = S-adenosyl 3-(methylsulfanyl)propylamine + CO2 [RHEA:15981]

Pathway: S-adenosylmethioninamine biosynthesis (amine and polyamine biosynthesis) in Aeribacillus pallidus.
